Organism: Naumannella cuiyingiana. Proteins placed by automatic annotation (unreviewed entries).

Sub-pathway: (S)-tetrahydrodipicolinate from L-aspartate
Step 1 of 4: aspartate kinase (EC 2.7.2.4). Genes: GGQ54_001900 (A0A7Z0D9Q9)
  L-aspartate + ATP = 4-phospho-L-aspartate + ADP [RHEA:23776]
Step 2 of 4: aspartate-semialdehyde dehydrogenase (EC 1.2.1.11). Genes: asd (GGQ54_002043, A0A7Z0D9K3)
  L-aspartate 4-semialdehyde + phosphate + NADP(+) = 4-phospho-L-aspartate + NADPH + H(+) [RHEA:24284]
Step 3 of 4: 4-hydroxy-tetrahydrodipicolinate synthase (EC 4.3.3.7). Genes: dapA (GGQ54_002515, A0A7Z0DAW4)
  L-aspartate 4-semialdehyde + pyruvate = (2S,4S)-4-hydroxy-2,3,4,5-tetrahydrodipicolinate + H2O + H(+) [RHEA:34171]
Step 4 of 4: 4-hydroxy-tetrahydrodipicolinate reductase (EC 1.17.1.8). Genes: dapB (GGQ54_002813, A0A7Z0DBH9)
  (S)-2,3,4,5-tetrahydrodipicolinate + NADP(+) + H2O = (2S,4S)-4-hydroxy-2,3,4,5-tetrahydrodipicolinate + NADPH + H(+) [RHEA:35331]
  (S)-2,3,4,5-tetrahydrodipicolinate + NAD(+) + H2O = (2S,4S)-4-hydroxy-2,3,4,5-tetrahydrodipicolinate + NADH + H(+) [RHEA:35323]

Sub-pathway: LL-2,6-diaminopimelate from (S)-tetrahydrodipicolinate (succinylase route)
Step 1 of 3: 2,3,4,5-tetrahydropyridine-2,6-dicarboxylate N-succinyltransferase (EC 2.3.1.117). Genes: dapD (GGQ54_002502, A0A7Z0DAI2)
  (S)-2,3,4,5-tetrahydrodipicolinate + succinyl-CoA + H2O = (S)-2-succinylamino-6-oxoheptanedioate + CoA [RHEA:17325]

Sub-pathway: DL-2,6-diaminopimelate from LL-2,6-diaminopimelate
Step 1 of 1: diaminopimelate epimerase (EC 5.1.1.7). Genes: dapF (GGQ54_003072, A0A7Z0DBK7)
  (2S,6S)-2,6-diaminopimelate = meso-2,6-diaminopimelate [RHEA:15393]

Sub-pathway: L-lysine from DL-2,6-diaminopimelate
Step 1 of 1: diaminopimelate decarboxylase (EC 4.1.1.20). Genes: lysA (GGQ54_000294, A0A7Z0D6F2)
  meso-2,6-diaminopimelate + H(+) = L-lysine + CO2 [RHEA:15101]

Pathway: L-lysine biosynthesis via DAP pathway (amino-acid biosynthesis) in Naumannella cuiyingiana.
